Menaquinone biosynthesis in Acaryochloris marina MBIC11017

Genome GCF_000018105.1 (Cyanobacteriota); 9 of 12 orthologous groups present.

- MenF, Isochorismate synthase (COG1169; EC 5.4.4.2): AM1_RS04940 (WP_041659190.1, 470 aa), AM1_RS29345 (WP_148215995.1, 463 aa)
- MenD, 2-succinyl-5-enolpyruvyl-6-hydroxy-3-cyclohexene-1-carboxylate synthase (COG1165; EC 2.2.1.9): AM1_RS04935 (WP_012161701.1, 586 aa)
- MenH, 2-succinyl-6-hydroxy-2,4-cyclohexadiene-1-carboxylate synthase (COG0596; EC 4.2.99.20): AM1_RS05235 (WP_012161766.1, 290 aa), AM1_RS09490 (WP_012162619.1, 323 aa), AM1_RS11015 (WP_012162919.1, 330 aa), AM1_RS12570 (WP_012163225.1, 288 aa), AM1_RS12635 (WP_012163237.1, 300 aa), AM1_RS13080 (WP_012163323.1, 303 aa), AM1_RS13660 (WP_012163440.1, 291 aa), AM1_RS14445 (WP_012163593.1, 295 aa), AM1_RS14775 (WP_012163655.1, 280 aa), AM1_RS15205 (WP_012163749.1, 263 aa), AM1_RS15620 (WP_012163843.1, 285 aa), AM1_RS16290 (WP_012163978.1, 285 aa), AM1_RS18195 (WP_012164351.1, 258 aa), AM1_RS21205 (WP_012164951.1, 303 aa), AM1_RS23525 (WP_012165417.1, 284 aa), AM1_RS23700 (WP_041660306.1, 271 aa), AM1_RS23750 (WP_012165464.1, 307 aa), AM1_RS24310 (WP_010471864.1, 297 aa), AM1_RS24770 (WP_012165664.1, 278 aa), AM1_RS24995 (WP_012165708.1, 316 aa), AM1_RS27095 (WP_012166139.1, 248 aa), AM1_RS27610 (WP_041660648.1, 285 aa), AM1_RS30630 (WP_041661255.1, 275 aa), AM1_RS33040 (WP_012167508.1, 291 aa), AM1_RS34880 (WP_012167999.1, 291 aa), AM1_RS35410 (WP_012167870.1, 302 aa), AM1_RS37725 (WP_012165262.1, 213 aa)
- MenE/FadK, O-succinylbenzoic acid-CoA ligase (COG0318; EC 6.2.1.26): AM1_RS03175 (WP_012161351.1, 597 aa), AM1_RS03195 (WP_012161355.1, 626 aa), AM1_RS05535 (WP_012161826.1, 501 aa), AM1_RS17030 (WP_049783748.1, 486 aa), AM1_RS30995 (WP_012167030.1, 626 aa), AM1_RS35625 (WP_012168128.1, 626 aa)
- MenB, 1,4-dihydroxy-2-naphthoyl-CoA synthase (COG0447; EC 4.1.3.36): AM1_RS23820 (WP_010477705.1, 277 aa)
- FadM, 1,4-dihydroxy-2-naphthoyl-CoA hydrolase (COG0824; EC 3.1.2.28): AM1_RS14305 (WP_010468745.1, 137 aa), AM1_RS22235 (WP_041660166.1, 145 aa)
- MenA, 1,4-dihydroxy-2-naphthoate polyprenyltransferase (COG1575; EC 2.5.1.74): AM1_RS04945 (WP_012161703.1, 296 aa)
- Add, 6-amino-6-deoxyfutalosine deaminase (COG1816; EC 3.5.4.40): AM1_RS24055 (WP_012165523.1, 351 aa)
- MtnN, Futalosine hydrolase (COG0775; EC 3.2.2.26): AM1_RS16645 (WP_012164049.1, 230 aa), AM1_RS31580 (WP_012167159.1, 576 aa), AM1_RS37970 (WP_187152977.1, 643 aa)
Not found in this genome: MenC (COG1441), MqnA (COG1427), MqnD (COG2107)
